Organism: Acinetobacter courvalinii. Proteins placed by automatic annotation (unreviewed entries).

Sub-pathway: (S)-ureidoglycolate from allantoate (aminidohydrolase route)
Step 1 of 1: allantoicase (EC 3.5.3.4). Genes: alc (F888_02669, N9RDU7)
  allantoate + H2O = (S)-ureidoglycolate + urea [RHEA:11016]

Pathway: (S)-allantoin degradation (nitrogen metabolism) in Acinetobacter courvalinii.
